A KEGG organism pathway
Organism: Anoxybacillus sp. PDR2 (Prokaryotes > Bacteria > Bacilli > Anoxybacillus)
The steps and any description are KEGG's general ones. This genome's genes are matched to them by orthology.

[Genes]
- mfd (GRQ40_00330): transcription-repair coupling factor [K03723; EC 5.6.2.4]
- uvrA (GRQ40_13795): excinuclease ABC subunit UvrA [K03701]
- uvrA (GRQ40_16325): excinuclease ABC subunit UvrA [K03701]
- uvrB (GRQ40_16330): excinuclease ABC subunit UvrB [K03702]
- uvrC (GRQ40_14225): excinuclease ABC subunit UvrC [K03703]
- pcrA (GRQ40_01960): DNA helicase PcrA [K03657; EC 5.6.2.4]
- GRQ40_04470: UvrD-helicase domain-containing protein [K03657; EC 5.6.2.4]
- GRQ40_13085: UvrD-helicase domain-containing protein [K03657; EC 5.6.2.4]
- polA (GRQ40_14480): DNA polymerase I [K02335; EC 2.7.7.7]
- ligA (GRQ40_01965): NAD-dependent DNA ligase LigA [K01972; EC 6.5.1.2]

This pathway is Nucleotide excision repair - Anoxybacillus sp. PDR2.
KEGG pathway and03420
Class: Genetic Information Processing > Replication and repair
